# Prdx4
Organism: Mus musculus (translated from human by orthology)
Evidence: text mining, prediction, high-throughput screens or automatic expansion of pathway diagrams; not curated as such by hand
Identifier: O08807
Protein name: Peroxiredoxin-4

Text-mined or predicted regulation:
1. Foxo1 (Forkhead box protein O1) represses transcription of Prdx4 [TFactS, DoRothEA confidence D; PMID 18301748]
2. Nrf1 (Nuclear respiratory factor 1) induces transcription of Prdx4 [ExTRI; PMID 21051700]
3. Transcription factors without a cited paper, each regulates transcription of Prdx4: Cebpa, Ctcf, Egr1, Foxa1, Gata3, Mitf, Sox2, Tfap2c [PAZAR, DoRothEA confidence D]